# Protein homeostasis > protein quality control > cytosolic  Hsp70 chaperone system > chaperone (Hsp70)

Organism: Selaginella moellendorffii
Source: MapMan bin assignment (PLAZA 5.0)

Genes assigned to this bin (5):
SMO119G0039, SMO172G0025, SMO174G0223, SMO174G0253, SMO296G0003

Identifier: 19.1.5.1
Parent bin: Protein homeostasis > protein quality control > cytosolic  Hsp70 chaperone system
